# Cell wall organisation > cutin and suberin > cuticular lipid formation > monoacylglyceryl ester monomer biosynthesis > suberin sn-glycerol-3-phosphate acyltransferase

Organism: Salvia bowleyana
Source: MapMan bin assignment (PLAZA 5.0)

Genes assigned to this bin (2):
- SalBow6G5842
- SalBow6G0496

Identifier: 21.9.1.5.2
Parent bin: Cell wall organisation > cutin and suberin > cuticular lipid formation > monoacylglyceryl ester monomer biosynthesis
